Multi-process regulation > Programmed Cell Death (PCD) system > PCD suppressor (BON)
Quercus lobata, MapMan bin assignment (PLAZA 5.0)

Identifier: 27.2.5
Parent bin: Multi-process regulation > Programmed Cell Death (PCD) system

Genes assigned to this bin (10):
BON1, LOC115960706, LOC115978938, LOC115979905, LOC115981602, LOC115982222, LOC115982610, QL03p003063, QL03p060646, QL03p060732
